Organism: Martelella lutilitoris. Proteins placed by automatic annotation (unreviewed entries).

Member: aldose 1-epimerase (EC 5.1.3.3). Genes: FF124_19910 (A0A5C4JKM4), FF124_17990 (A0A5C4JLN1)
  alpha-D-glucose = beta-D-glucose [RHEA:10264]

Pathway: hexose metabolism (carbohydrate metabolism) in Martelella lutilitoris.
